Pathway: Arginine biosynthesis - Gracilibacillus caseinilyticus
KEGG pathway gcs00220
Organism: Gracilibacillus caseinilyticus (Prokaryotes > Bacteria > Bacilli > Gracilibacillus)
The steps and any description are KEGG's general ones. This genome's genes are matched to them by orthology.
Class: Metabolism > Amino acid metabolism

Ornithine biosynthesis, glutamate => ornithine (module M00028, complete in this genome):
Step 1: L-Glutamate => N-Acetyl-L-glutamate. Acetyl-CoA + L-Glutamate <=> CoA + N-Acetyl-L-glutamate (R00259, EC 2.3.1.1). Catalysed by glutamate N-acetyltransferase / amino-acid N-acetyltransferase: argJ (MUN88_08105).
Step 2: N-Acetyl-L-glutamate => N-Acetyl-L-glutamate 5-phosphate. ATP + N-Acetyl-L-glutamate <=> ADP + N-Acetyl-L-glutamate 5-phosphate (R02649, EC 2.7.2.8). Catalysed by acetylglutamate kinase: MUN88_07015, argB (MUN88_08110).
Step 3: N-Acetyl-L-glutamate 5-phosphate => N-Acetyl-L-glutamate 5-semialdehyde. N-Acetyl-L-glutamate 5-semialdehyde + Orthophosphate + NADP+ <=> N-Acetyl-L-glutamate 5-phosphate + NADPH + H+ (R03443, EC 1.2.1.38). Catalysed by N-acetyl-gamma-glutamyl-phosphate reductase: argC (MUN88_07010), argC (MUN88_08100).
Step 4: N-Acetyl-L-glutamate 5-semialdehyde => N-Acetylornithine. N-Acetylornithine + 2-Oxoglutarate <=> N-Acetyl-L-glutamate 5-semialdehyde + L-Glutamate (R02283, EC 2.6.1.11). Catalysed by acetylornithine/N-succinyldiaminopimelate aminotransferase: MUN88_08115.
Step 5: N-Acetylornithine => L-Ornithine. N-Acetylornithine + H2O <=> Acetate + L-Ornithine (R00669, EC 3.5.1.16). Catalysed by acetylornithine deacetylase: MUN88_07015, MUN88_00190. Alternatively: N-Acetylornithine + L-Glutamate <=> L-Ornithine + N-Acetyl-L-glutamate (R02282, EC 2.3.1.35). Catalysed by glutamate N-acetyltransferase / amino-acid N-acetyltransferase: argJ.

Arginine biosynthesis, ornithine => arginine (module M00844, complete in this genome):
Step 1: Carbamoyl phosphate + L-Ornithine => L-Citrulline. Carbamoyl phosphate + L-Ornithine <=> Orthophosphate + L-Citrulline (R01398, EC 2.1.3.3). Catalysed by ornithine carbamoyltransferase: argF (MUN88_03320).
Step 2: L-Citrulline + L-Aspartate => N-(L-Arginino)succinate. ATP + L-Citrulline + L-Aspartate <=> AMP + Diphosphate + N-(L-Arginino)succinate (R01954, EC 6.3.4.5). Catalysed by argininosuccinate synthase: MUN88_03340.
Step 3: N-(L-Arginino)succinate => L-Arginine + Fumarate. N-(L-Arginino)succinate <=> Fumarate + L-Arginine (R01086, EC 4.3.2.1). Catalysed by argininosuccinate lyase: argH (MUN88_03335).

Ornithine-ammonia cycle (module M00978, partly present):
Step 1: Ammonia => L-Glutamine. ATP + L-Glutamate + Ammonia <=> ADP + Orthophosphate + L-Glutamine (R00253, EC 6.3.1.2). Catalysed by glutamine synthetase: glnA (MUN88_13160), glnA (MUN88_17325).
Step 2: L-Glutamine => Carbamoyl phosphate. 2 ATP + L-Glutamine + HCO3- + H2O <=> 2 ADP + Orthophosphate + L-Glutamate + Carbamoyl phosphate (R00575, EC 6.3.5.5). Catalysed by carbamoyl-phosphate synthase large subunit: carB (MUN88_03325), carB (MUN88_18050); carbamoyl-phosphate synthase small subunit: MUN88_03330, MUN88_18055.
Step 3: Carbamoyl phosphate => L-Citrulline. Reaction R01398 (argF), as in step 1 of module M00844.
Step 4: L-Citrulline => N-(L-Arginino)succinate. Reaction R01954 (MUN88_03340), as in step 2 of module M00844.
Step 5: N-(L-Arginino)succinate => L-Arginine. Reaction R01086 (argH), as in step 3 of module M00844.
Step 6: L-Arginine => CO2 + Ammonia. Reaction R13308. No gene is listed for this step.

Further reactions:
  N-Acetyl-L-citrulline => L-Citrulline. N-Acetyl-L-citrulline + H2O <=> Acetate + L-Citrulline (R09107, EC 3.5.1.16). Catalysed by acetylornithine deacetylase: MUN88_07015, MUN88_00190.
  L-Glutamate <=> Ammonia. L-Glutamate + NADP+ + H2O <=> 2-Oxoglutarate + Ammonia + NADPH + H+ (R00248, EC 1.4.1.4). Catalysed by glutamate dehydrogenase (NADP+): gdhA (MUN88_07980), gdhA (MUN88_08195).
  L-Glutamine => Ammonia. L-Glutamine + H2O <=> L-Glutamate + Ammonia (R00256, EC 3.5.1.2, 6.3.5.5). Catalysed by carbamoyl-phosphate synthase large subunit: carB; carbamoyl-phosphate synthase small subunit: MUN88_03330, MUN88_18055; phosphoribosylformylglycinamidine synthase subunit PurQ / glutaminase: purQ (MUN88_02390).
  Urea => Ammonia + HCO3-. Urea + 2 H2O <=> HCO3- + 2 Ammonia (R13420, EC 3.5.1.5). Catalysed by urease subunit alpha: ureC (MUN88_21295); urease subunit beta: MUN88_21300; urease subunit gamma: ureA (MUN88_21305).
  2-Oxoglutarate => L-Glutamate. L-Aspartate + 2-Oxoglutarate <=> Oxaloacetate + L-Glutamate (R00355, EC 2.6.1.1). Catalysed by aspartate aminotransferase: MUN88_16305.

Compounds on the reference map, across all species:
CO2; Ammonia; L-Glutamate; 2-Oxoglutarate; L-Aspartate; L-Arginine; L-Glutamine; L-Ornithine; Urea; Fumarate; Carbamoyl phosphate; L-Citrulline; N-Acetylornithine; N-Acetyl-L-glutamate; Urea-1-carboxylate; N-Acetyl-L-glutamate 5-semialdehyde; N-(L-Arginino)succinate; N-Acetyl-L-glutamate 5-phosphate; N-Acetyl-L-citrulline; LysW-L-glutamate; LysW-L-glutamyl 5-phosphate; LysW-L-glutamate 5-semialdehyde; LysW-L-ornithine

Modules complete in this genome:
  Ornithine biosynthesis, glutamate => ornithine (M00028)
  Arginine biosynthesis, ornithine => arginine (M00844)

Related pathways:
  Citrate cycle (TCA cycle); Pyrimidine metabolism; Alanine, aspartate and glutamate metabolism; Arginine and proline metabolism; D-Amino acid metabolism; Nitrogen metabolism
